# Protein homeostasis > autophagy > initiation complex > multifunctional scaffold component ATG11

Organism: Dioscorea dumetorum
Source: MapMan bin assignment (PLAZA 5.0)

Genes assigned to this bin (2):
- DDU170G0033
- DDU430G0110

Identifier: 19.3.1.3
Parent bin: Protein homeostasis > autophagy > initiation complex
